Organism: Carica papaya. PlantSEED functional roles with their genes and reactions; genes were assigned by protein similarity to curated Arabidopsis enzymes.

UDP-sulfoquinovose synthase (EC 3.13.1.1)
  genes: evm.model.supercontig_7.181
  H2O + UDP-6-sulfoquinovose => UDP-glucose + Sulfite
Omega-6 fatty acid desaturase (EC 1.14.19.-)
  genes: evm.model.supercontig_46.146, evm.model.supercontig_85.70
  O2 + Donor-H2 + Oleoyl-groups <=> 2 H2O + Acceptor + Linoleoyl-groups
  1-(9Z-octadecenoyl)-2-(7Z,10Z-hexadecadienoyl)-3-O-beta-D-galactosyl-sn-glycerol <=> 2 H+ + 1-(9Z,12Z-octadecadienoyl)-2-(7Z,10Z-hexadecadienoyl)-3-O-beta-D-galactosyl-sn-glycerol
  1-(9Z,12Z,15Z-octadecatrienoyl)-2-(7Z-hexadecenoyl)-3-O-beta-D-galactosyl-sn-glycerol <=> 2 H+ + 1-(9Z,12Z,15Z-octadecatrienoyl)-2-(7Z,10Z-hexadecadienoyl)-3-O-beta-D-galactosyl-sn-glycerol
  1-(9Z-octadecenoyl)-2-(7Z,10Z,13Z-hexadecatrienoyl)-3-O-beta-D-galactosyl-sn-glycerol <=> 2 H+ + 1-(9Z,12Z-octadecadienoyl)-2-(7Z,10Z,13Z-hexadecatrienoyl)-3-O-beta-D-galactosyl-sn-glycerol
  1-18:1-2-16:0-digalactosyldiacylglycerol <=> 2 H+ + 1-18:2-2-16:0-digalactosyldiacylglycerol
  1-(9Z-octadecenoyl)-2-(7Z-hexadecenoyl)-3-O-beta-D-galactosyl-sn-glycerol, <=> 2 H+ + 1-(9Z,12Z-octadecadienoyl)-2-(7Z-hexadecenoyl)-3-O-beta-D-galactosyl-sn-glycerol
  1-(9Z-octadecenoyl)-2-(7Z-hexadecenoyl)-3-O-beta-D-galactosyl-sn-glycerol, <=> 2 H+ + 1-(9Z-octadecenoyl)-2-(7Z,10Z-hexadecadienoyl)-3-O-beta-D-galactosyl-sn-glycerol
  1-(9Z-octadecenoyl)-2-(3E-hexadecenoyl)-sn-glycero-3-phospho-(1'-sn-glycerol) <=> 2 H+ + 1-(9Z,12Z-octadecadienoyl)-2-(3E-hexadecenoyl)-sn-glycero-3-phospho-(1'-sn-glycerol)
  1-(9Z,12Z-octadecadienoyl)-2-(7Z-hexadecenoyl)-3-O-beta-D-galactosyl-sn-glycerol <=> 2 H+ + 1-(9Z,12Z-octadecadienoyl)-2-(7Z,10Z-hexadecadienoyl)-3-O-beta-D-galactosyl-sn-glycerol
  1-(9Z-octadecenoyl)-2-hexadecanoyl-3-O-beta-D-galactosyl-sn-glycerol <=> 2 H+ + 1-(9Z,12Z-octadecadienoyl)-2-hexadecanoyl-3-O-beta-D-galactosyl-sn-glycerol
  1-18:1-2-16:0-phosphatidylglycerol <=> 2 H+ + 1-(9Z,12Z-octadecadienoyl)-2-hexadecanoyl-sn-glycero-3-phospho-(1'-sn-glycerol)
Omega-3 fatty acid desaturase (EC 1.14.19.-)
  genes: evm.model.supercontig_11.119, evm.model.supercontig_112.3, evm.model.supercontig_152.69
  1,2-(9Z,12Z-octadecadienoyl)-3-O-beta-D-galactosyl-sn-glycerol <=> 2 H+ + 1-(9Z,12Z-octadecadienoyl)-2-(9Z,12Z,15Z-octadecatrienoyl)-3-O-beta-D-galactosyl-sn-glycerol
  1-16:0-2-18:2-digalactosyldiacylglycerol <=> 2 H+ + 1-16:0-2-18:3-digalactosyldiacylglycerol
  1-(9Z,12Z-octadecadienoyl)-2-hexadecanoyl-3-O-beta-D-galactosyl-sn-glycerol <=> 2 H+ + 1-(9Z,12Z,15Z-octadecatrienoyl)-2-hexadecanoyl-3-O-beta-D-galactosyl-sn-glycerol
  1-(9Z,12Z-octadecadienoyl)-2-(7Z,10Z-hexadecadienoyl)-3-O-beta-D-galactosyl-sn-glycerol <=> 2 H+ + 1-(9Z,12Z,15Z-octadecatrienoyl)-2-(7Z,10Z-hexadecadienoyl)-3-O-beta-D-galactosyl-sn-glycerol
  1-(9Z,12Z-octadecadienoyl)-2-(9Z,12Z,15Z-octadecatrienoyl)-3-O-beta-D-galactosyl-sn-glycerol <=> 2 H+ + 1,2-(9Z,12Z,15Z-octadecatrienoyl)-3-O-beta-D-galactosyl-sn-glycerol
  1-18:2-2-16:0-digalactosyldiacylglycerol <=> 2 H+ + 1-18:3-2-16:0-digalactosyldiacylglycerol
  1-(9Z,12Z-octadecenoyl)-2-(9Z,12Z,15Z-octadecatrienoyl)-3-O-[alpha-D-galactosyl-(1->6)-O-beta-D-galactosyl]-sn-glycerol <=> 2 H+ + 1,2-(9Z,12Z,15Z-octadecatrienoyl)-3-O-[alpha-D-galactosyl-(1->6)-O-beta-D-galactosyl]-sn-glycerol
  1,2-(9Z,12Z-octadecadienoyl)-3-O-[alpha-D-galactosyl-(1->6)-O-beta-D-galactosyl]-sn-glycerol <=> 2 H+ + 1-18:3-2-18:2-digalactosyldiacylglycerol
  1-(9Z,12Z-octadecadienoyl)-2-(7Z-hexadecenoyl)-3-O-beta-D-galactosyl-sn-glycerol <=> 2 H+ + 1-(9Z,12Z,15Z-octadecatrienoyl)-2-(7Z-hexadecenoyl)-3-O-beta-D-galactosyl-sn-glycerol
  1,2-(9Z,12Z-octadecadienoyl)-3-O-[alpha-D-galactosyl-(1->6)-O-beta-D-galactosyl]-sn-glycerol <=> 2 H+ + 1-(9Z,12Z-octadecenoyl)-2-(9Z,12Z,15Z-octadecatrienoyl)-3-O-[alpha-D-galactosyl-(1->6)-O-beta-D-galactosyl]-sn-glycerol
  1-(9Z,12Z-octadecadienoyl)-2-(7Z,10Z-hexadecadienoyl)-3-O-beta-D-galactosyl-sn-glycerol <=> 2 H+ + 1-(9Z,12Z-octadecadienoyl)-2-(7Z,10Z,13Z-hexadecatrienoyl)-3-O-beta-D-galactosyl-sn-glycerol
  1-(9Z,12Z-octadecadienoyl)-2-hexadecanoyl-sn-glycero-3-phospho-(1'-sn-glycerol) <=> 2 H+ + 1-(9Z,12Z,15Z-octadecatrienoyl)-2-hexadecanoyl-sn-glycero-3-phospho-(1'-sn-glycerol)
  1-(9Z,12Z,15Z-octadecatrienoyl)-2-(7Z,10Z-hexadecadienoyl)-3-O-beta-D-galactosyl-sn-glycerol <=> 2 H+ + 1-(9Z,12Z,15Z-octadecatrienoyl)-2-(7Z,10Z,13Z-hexadecatrienoyl)-3-O-beta-D-galactosyl-sn-glycerol
  1-(9Z,12Z-octadecadienoyl)-2-(3E-hexadecenoyl)-sn-glycero-3-phospho-(1'-sn-glycerol) <=> 2 H+ + 1-(9Z,12Z,15Z-octadecatrienoyl)-2-(3E-hexadecenoyl)-sn-glycero-3-phospho-(1'-sn-glycerol)
  1,2-(9Z,12Z-octadecadienoyl)-3-O-beta-D-galactosyl-sn-glycerol <=> 2 H+ + 1-18:3-2-18:2-monogalactosyldiacylglycerol
  1-18:3-2-18:2-monogalactosyldiacylglycerol <=> 2 H+ + 1,2-(9Z,12Z,15Z-octadecatrienoyl)-3-O-beta-D-galactosyl-sn-glycerol
  1-(9Z-octadecenoyl)-2-(7Z,10Z-hexadecadienoyl)-3-O-beta-D-galactosyl-sn-glycerol <=> 2 H+ + 1-(9Z-octadecenoyl)-2-(7Z,10Z,13Z-hexadecatrienoyl)-3-O-beta-D-galactosyl-sn-glycerol
  1-18:3-2-18:2-digalactosyldiacylglycerol <=> 2 H+ + 1,2-(9Z,12Z,15Z-octadecatrienoyl)-3-O-[alpha-D-galactosyl-(1->6)-O-beta-D-galactosyl]-sn-glycerol
  1-(9Z,12Z-octadecadienoyl)-2-(7Z,10Z,13Z-hexadecatrienoyl)-3-O-beta-D-galactosyl-sn-glycerol <=> 2 H+ + 1-(9Z,12Z,15Z-octadecatrienoyl)-2-(7Z,10Z,13Z-hexadecatrienoyl)-3-O-beta-D-galactosyl-sn-glycerol
Palmitoyl-monogalactosyldiacylglycerol delta-7 desaturase (EC 1.14.19.-)
  genes: evm.model.supercontig_10.266
  1-(9Z,12Z-octadecadienoyl)-2-hexadecanoyl-3-O-beta-D-galactosyl-sn-glycerol <=> 2 H+ + 1-(9Z,12Z-octadecadienoyl)-2-(7Z-hexadecenoyl)-3-O-beta-D-galactosyl-sn-glycerol
  1-(9Z,12Z,15Z-octadecatrienoyl)-2-hexadecanoyl-3-O-beta-D-galactosyl-sn-glycerol <=> 2 H+ + 1-(9Z,12Z,15Z-octadecatrienoyl)-2-(7Z-hexadecenoyl)-3-O-beta-D-galactosyl-sn-glycerol
  1-(9Z-octadecenoyl)-2-hexadecanoyl-3-O-beta-D-galactosyl-sn-glycerol <=> 2 H+ + 1-(9Z-octadecenoyl)-2-(7Z-hexadecenoyl)-3-O-beta-D-galactosyl-sn-glycerol,
Digalactosyldiacylglycerol synthase (EC 2.4.1.241)
  genes: evm.model.supercontig_104.30, evm.model.supercontig_18.204
  1-(9Z,12Z-octadecadienoyl)-2-hexadecanoyl-3-O-beta-D-galactosyl-sn-glycerol + UDP-D-galactopyranose <=> UDP + H+ + 1-18:2-2-16:0-digalactosyldiacylglycerol
  1-(9Z-octadecenoyl)-2-hexadecanoyl-3-O-beta-D-galactosyl-sn-glycerol + UDP-D-galactopyranose <=> UDP + H+ + 1-18:1-2-16:0-digalactosyldiacylglycerol
  1-(9Z,12Z,15Z-octadecatrienoyl)-2-hexadecanoyl-3-O-beta-D-galactosyl-sn-glycerol + UDP-D-galactopyranose <=> UDP + H+ + 1-18:3-2-16:0-digalactosyldiacylglycerol
Monogalactosyldiacylglycerol synthase (EC 2.4.1.46)
  genes: evm.model.supercontig_277.14, evm.model.supercontig_148.42
  UDP-galactose + 1,2-Diacyl-sn-glycerol <=> UDP + H+ + D-Galactosyl-12-diacyl-glycerols
UDP-sulfoquinovose:DAG sulfoquinovosyltransferase (EC 2.4.1.-)
  genes: evm.model.supercontig_163.3
  UDP-6-sulfoquinovose + 1,2-Diacyl-sn-glycerol <=> UDP + H+ + SULFOQUINOVOSYLDIACYLGLYCEROL

PlantSEED subsystem: Glycosylglycerides biosynthesis.
Class: Lipids
MetaCyc pathways covered: galactolipid biosynthesis I; glycolipid desaturation; sulfoquinovosyl diacylglycerol biosynthesis